Gluconeogenesis in Methanobrevibacter smithii ATCC 35061

Class: Carbohydrate biosynthesis. Proteins placed by automatic annotation (unreviewed entries).

Member: fructose-bisphosphatase (EC 3.1.3.11); fructose-bisphosphate aldolase (EC 4.1.2.13). Genes: fbp (Msm_0615, A5UKU2)
  beta-D-fructose 1,6-bisphosphate + H2O = beta-D-fructose 6-phosphate + phosphate [RHEA:11064]
  beta-D-fructose 1,6-bisphosphate = D-glyceraldehyde 3-phosphate + dihydroxyacetone phosphate [RHEA:14729]
Member: pyruvate, water dikinase (EC 2.7.9.2). Genes: Msm_0988 (A5ULW5)
  pyruvate + ATP + H2O = phosphoenolpyruvate + AMP + phosphate + 2 H(+) [RHEA:11364]
